Glutamine biosynthesis in Paenisporosarcina cavernae K2R23-3

Genome GCF_003595195.1 (Bacilli); 3 of 6 orthologous groups present.

- GdhA, Glutamate dehydrogenase (COG0334; EC 1.4.1.2;EC 1.4.1.4): D3873_RS06380 (WP_119883268.1, 365 aa), D3873_RS08605 (WP_119883667.1, 414 aa)
  L-glutamate + NAD(+) + H2O = 2-oxoglutarate + NH4(+) + NADH + H(+); L-glutamate + NADP(+) + H2O = 2-oxoglutarate + NH4(+) + NADPH + H(+)
- GlnA, Glutamine synthetase (COG0174; EC 6.3.1.2): D3873_RS05300 (WP_119883065.1, 444 aa)
  L-glutamate + NH4(+) + ATP = L-glutamine + ADP + phosphate + H(+)
- GltB2, Glutamate synthase domain 2 (COG0069; EC 1.4.1.13): D3873_RS02935 (WP_119882619.1, 517 aa)
  2 L-glutamate + NADP(+) = L-glutamine + 2-oxoglutarate + NADPH + H(+)
Not found in this genome: GltB1 (COG0067), GltB3 (COG0070), GltD (COG0493)
